Organism: Tripterygium wilfordii
Source: MapMan bin assignment (PLAZA 5.0)

Genes assigned to this bin (1):
- TWI53G1421

MapMan bin: Multi-process regulation > G-protein-dependent signalling > G-protein coupled receptor (GPCR)
Identifier: 27.9.1
Parent bin: Multi-process regulation > G-protein-dependent signalling
